A KEGG organism pathway
Organism: Roseburia intestinalis XB6B4 (Prokaryotes > Bacteria > Clostridia > Roseburia)
Projected from a reference pathway through KEGG orthologs, so not all of it need apply to this organism.

[Reactions]
* 2-Phosphoglycolate => Glycolate. 2-Phosphoglycolate + H2O <=> Glycolate + Orthophosphate (R01334, EC 3.1.3.18). Catalysed by phosphoglycolate phosphatase: RO1_03790, RO1_07450, RO1_19160.
* Glycine => L-Serine. 5,10-Methylenetetrahydrofolate + Glycine + H2O <=> Tetrahydrofolate + L-Serine (R00945, EC 2.1.2.1). Catalysed by glycine hydroxymethyltransferase: RO1_04060.
* Acetyl-CoA + Oxaloacetate <=> Citrate. Citrate + CoA <=> Acetyl-CoA + H2O + Oxaloacetate (R00351, EC 2.3.3.1, 2.3.3.5). Catalysed by citrate synthase: RO1_33800; 2-methylcitrate synthase: RO1_11370, RO1_15320.
* L-Glutamate => L-Glutamine. ATP + L-Glutamate + Ammonia <=> ADP + Orthophosphate + L-Glutamine (R00253, EC 6.3.1.2). Catalysed by glutamine synthetase: RO1_05130, RO1_24860.
* D-Glycerate => 2-Phospho-D-glycerate. D-Glycerate + ATP <=> 2-Phospho-D-glycerate + ADP (R08572, EC 2.7.1.165). Catalysed by glycerate 2-kinase: RO1_05860.
* (R,R)-Tartaric acid <=> Oxaloacetate. (R,R)-Tartaric acid <=> Oxaloacetate + H2O (R00339, EC 4.2.1.32). Catalysed by L(+)-tartrate dehydratase alpha subunit: RO1_30600; L(+)-tartrate dehydratase beta subunit: RO1_30610.
* 4-Hydroxy-2-oxoglutarate <=> Pyruvate + Glyoxylate (R00470, EC 4.1.3.42). Catalysed by 2-dehydro-3-deoxyphosphogluconate aldolase / (4S)-4-hydroxy-2-oxoglutarate aldolase: RO1_17310.
* Ethylene glycol <=> Glycolaldehyde. Ethylene glycol + NAD+ <=> Glycolaldehyde + NADH + H+ (R01781, EC 1.1.1.77). Catalysed by lactaldehyde reductase: RO1_27530.

The pathway described above: Glyoxylate and dicarboxylate metabolism - Roseburia intestinalis XB6B4
KEGG pathway rix00630
Class: Metabolism > Carbohydrate metabolism
